Organism: Lunatimonas lonarensis. Proteins placed by automatic annotation (unreviewed entries).

Other members. Genes: lspA (ADIS_0741, R7ZXW9)

Pathway: lipoprotein biosynthesis (signal peptide cleavage) (protein modification) in Lunatimonas lonarensis.
